MapMan bin: Protein modification > targeting peptide maturation > mitochondrion > IMP inner mitochondrial membrane signal peptidase heterodimer > component IMP1
Species: Cardamine hirsuta
Database: MapMan bin assignment (PLAZA 5.0)
Identifier: 18.11.2.1.1
Parent bin: Protein modification > targeting peptide maturation > mitochondrion > IMP inner mitochondrial membrane signal peptidase heterodimer

Genes assigned to this bin (2):
- CARHR043770
- CARHR029470
